# maker-scaffold03472-augustus-gene-0.14 targets (part 23 of 24)

Organism: Castanea mollissima
Source: PlantRegMap

Genes with the motif in their promoter, continued:
maker-scaffold28959-snap-gene-0.3, maker-scaffold28965-snap-gene-0.4, maker-scaffold28973-augustus-gene-0.2, maker-scaffold28987-snap-gene-0.3, maker-scaffold29467-augustus-gene-0.3, maker-scaffold29530-snap-gene-0.4, maker-scaffold29733-augustus-gene-0.2, maker-scaffold29818-augustus-gene-0.2, maker-scaffold29845-snap-gene-0.4, maker-scaffold29928-augustus-gene-0.0, maker-scaffold30049-snap-gene-0.4, maker-scaffold30053-snap-gene-0.5, maker-scaffold30208-snap-gene-0.3, maker-scaffold30232-snap-gene-0.4, maker-scaffold30247-snap-gene-0.3, maker-scaffold30257-snap-gene-0.3, maker-scaffold30263-augustus-gene-0.3, maker-scaffold30292-snap-gene-0.3, maker-scaffold30374-snap-gene-0.3, maker-scaffold30524-augustus-gene-0.2, maker-scaffold30534-snap-gene-0.2, maker-scaffold30587-snap-gene-0.4, maker-scaffold30594-snap-gene-0.5, maker-scaffold30606-augustus-gene-0.2, maker-scaffold30617-snap-gene-0.3,
maker-scaffold30656-augustus-gene-0.2, maker-scaffold30729-augustus-gene-0.0, maker-scaffold30731-snap-gene-0.2, maker-scaffold30875-augustus-gene-0.2, maker-scaffold30943-snap-gene-0.1, maker-scaffold30966-snap-gene-0.3, maker-scaffold31002-snap-gene-0.3, maker-scaffold31020-augustus-gene-0.2, maker-scaffold31062-snap-gene-0.2, maker-scaffold31068-augustus-gene-0.2, maker-scaffold31179-augustus-gene-0.2, maker-scaffold31259-snap-gene-0.4, maker-scaffold31344-augustus-gene-0.3, maker-scaffold31384-snap-gene-0.2, maker-scaffold31387-snap-gene-0.4, maker-scaffold31412-augustus-gene-0.2, maker-scaffold31422-augustus-gene-0.2, maker-scaffold31457-snap-gene-0.0, maker-scaffold31752-augustus-gene-0.2, maker-scaffold31898-augustus-gene-0.2, maker-scaffold32008-snap-gene-0.2, maker-scaffold32010-snap-gene-0.4, maker-scaffold32039-snap-gene-0.2, maker-scaffold32092-augustus-gene-0.2, maker-scaffold32319-augustus-gene-0.2,
maker-scaffold32328-snap-gene-0.3, maker-scaffold32348-snap-gene-0.2, maker-scaffold32505-snap-gene-0.2, maker-scaffold32638-snap-gene-0.1, maker-scaffold32779-snap-gene-0.3, maker-scaffold33159-augustus-gene-0.2, maker-scaffold33294-snap-gene-0.3, maker-scaffold33459-snap-gene-0.4, maker-scaffold33541-augustus-gene-0.2, maker-scaffold33548-augustus-gene-0.1, maker-scaffold33575-augustus-gene-0.2, maker-scaffold33584-augustus-gene-0.0, maker-scaffold33625-snap-gene-0.1, maker-scaffold33672-snap-gene-0.1, maker-scaffold33738-snap-gene-0.3, maker-scaffold33868-snap-gene-0.3, maker-scaffold33914-snap-gene-0.3, maker-scaffold34005-augustus-gene-0.2, maker-scaffold34106-augustus-gene-0.2, maker-scaffold34263-snap-gene-0.2, maker-scaffold34425-snap-gene-0.2, maker-scaffold34441-snap-gene-0.2, maker-scaffold34511-snap-gene-0.3, maker-scaffold34543-snap-gene-0.3, maker-scaffold34590-snap-gene-0.4,
maker-scaffold34735-snap-gene-0.3, maker-scaffold34784-snap-gene-0.2, maker-scaffold34886-snap-gene-0.0, maker-scaffold34895-augustus-gene-0.2, maker-scaffold34918-snap-gene-0.2, maker-scaffold34926-snap-gene-0.2, maker-scaffold34989-augustus-gene-0.0, maker-scaffold35009-snap-gene-0.4, maker-scaffold35108-augustus-gene-0.2, maker-scaffold35182-augustus-gene-0.0, maker-scaffold35222-augustus-gene-0.0, maker-scaffold35344-augustus-gene-0.0, maker-scaffold35409-snap-gene-0.2, maker-scaffold35802-snap-gene-0.2, maker-scaffold36136-augustus-gene-0.2, maker-scaffold36219-augustus-gene-0.2, maker-scaffold36723-snap-gene-0.2, maker-scaffold36730-augustus-gene-0.3, maker-scaffold36731-augustus-gene-0.4, maker-scaffold37037-augustus-gene-0.2, maker-scaffold37392-augustus-gene-0.2, maker-scaffold37448-snap-gene-0.1, maker-scaffold37521-augustus-gene-0.1, maker-scaffold37591-snap-gene-0.3, maker-scaffold37715-snap-gene-0.1,
maker-scaffold37913-augustus-gene-0.2, maker-scaffold38015-augustus-gene-0.2, maker-scaffold38026-snap-gene-0.2, maker-scaffold38376-augustus-gene-0.3, maker-scaffold38379-augustus-gene-0.2, maker-scaffold38412-snap-gene-0.2, maker-scaffold38442-augustus-gene-0.2, maker-scaffold38523-augustus-gene-0.2, maker-scaffold38694-snap-gene-0.3, maker-scaffold38747-snap-gene-0.2, maker-scaffold38807-augustus-gene-0.2, maker-scaffold39213-augustus-gene-0.2, maker-scaffold39312-snap-gene-0.2, maker-scaffold39368-augustus-gene-0.2, maker-scaffold39414-augustus-gene-0.2, maker-scaffold39430-snap-gene-0.3, maker-scaffold39538-snap-gene-0.1, maker-scaffold39551-snap-gene-0.2, maker-scaffold39713-snap-gene-0.3, maker-scaffold39734-augustus-gene-0.2, maker-scaffold39815-snap-gene-0.3, maker-scaffold39822-augustus-gene-0.2, maker-scaffold39913-augustus-gene-0.2, maker-scaffold39933-augustus-gene-0.2, maker-scaffold39972-augustus-gene-0.1,
maker-scaffold40214-augustus-gene-0.2, maker-scaffold40854-augustus-gene-0.2, maker-scaffold41203-snap-gene-0.3, snap_masked-scaffold00004-abinit-gene-0.21, snap_masked-scaffold00004-abinit-gene-1.14, snap_masked-scaffold00006-abinit-gene-1.36, snap_masked-scaffold00008-abinit-gene-0.22, snap_masked-scaffold00010-abinit-gene-2.42, snap_masked-scaffold00016-abinit-gene-1.18, snap_masked-scaffold00020-abinit-gene-2.10, snap_masked-scaffold00036-abinit-gene-0.26, snap_masked-scaffold00036-abinit-gene-1.31, snap_masked-scaffold00046-abinit-gene-0.19, snap_masked-scaffold00048-abinit-gene-1.18, snap_masked-scaffold00053-abinit-gene-0.19, snap_masked-scaffold00059-abinit-gene-1.19, snap_masked-scaffold00059-abinit-gene-1.27, snap_masked-scaffold00063-abinit-gene-1.32, snap_masked-scaffold00064-abinit-gene-1.25, snap_masked-scaffold00072-abinit-gene-1.23, snap_masked-scaffold00074-abinit-gene-1.28, snap_masked-scaffold00077-abinit-gene-1.19, snap_masked-scaffold00081-abinit-gene-0.16, snap_masked-scaffold00086-abinit-gene-1.25, snap_masked-scaffold00100-abinit-gene-1.34,
snap_masked-scaffold00102-abinit-gene-0.7, snap_masked-scaffold00103-abinit-gene-0.22, snap_masked-scaffold00110-abinit-gene-0.26, snap_masked-scaffold00113-abinit-gene-0.34, snap_masked-scaffold00113-abinit-gene-0.43, snap_masked-scaffold00117-abinit-gene-0.14, snap_masked-scaffold00119-abinit-gene-0.13, snap_masked-scaffold00121-abinit-gene-0.19, snap_masked-scaffold00121-abinit-gene-1.17, snap_masked-scaffold00129-abinit-gene-0.17, snap_masked-scaffold00131-abinit-gene-0.34, snap_masked-scaffold00132-abinit-gene-0.16, snap_masked-scaffold00133-abinit-gene-0.18, snap_masked-scaffold00136-abinit-gene-1.12, snap_masked-scaffold00136-abinit-gene-1.25, snap_masked-scaffold00157-abinit-gene-0.27, snap_masked-scaffold00163-abinit-gene-0.38, snap_masked-scaffold00164-abinit-gene-1.30, snap_masked-scaffold00165-abinit-gene-1.17, snap_masked-scaffold00168-abinit-gene-0.43, snap_masked-scaffold00170-abinit-gene-1.10, snap_masked-scaffold00170-abinit-gene-1.14, snap_masked-scaffold00180-abinit-gene-0.16, snap_masked-scaffold00182-abinit-gene-1.20, snap_masked-scaffold00196-abinit-gene-0.20,
snap_masked-scaffold00196-abinit-gene-1.20, snap_masked-scaffold00205-abinit-gene-1.18, snap_masked-scaffold00205-abinit-gene-1.9, snap_masked-scaffold00214-abinit-gene-1.15, snap_masked-scaffold00217-abinit-gene-1.16, snap_masked-scaffold00218-abinit-gene-1.21, snap_masked-scaffold00222-abinit-gene-1.19, snap_masked-scaffold00225-abinit-gene-0.27, snap_masked-scaffold00229-abinit-gene-0.28, snap_masked-scaffold00237-abinit-gene-0.20, snap_masked-scaffold00239-abinit-gene-0.23, snap_masked-scaffold00271-abinit-gene-0.29, snap_masked-scaffold00292-abinit-gene-1.15, snap_masked-scaffold00292-abinit-gene-1.16, snap_masked-scaffold00298-abinit-gene-0.22, snap_masked-scaffold00300-abinit-gene-1.12, snap_masked-scaffold00306-abinit-gene-1.5, snap_masked-scaffold00317-abinit-gene-0.19, snap_masked-scaffold00318-abinit-gene-0.15, snap_masked-scaffold00318-abinit-gene-0.28, snap_masked-scaffold00329-abinit-gene-1.21, snap_masked-scaffold00336-abinit-gene-0.15, snap_masked-scaffold00337-abinit-gene-1.4, snap_masked-scaffold00340-abinit-gene-0.38, snap_masked-scaffold00347-abinit-gene-0.16,
snap_masked-scaffold00359-abinit-gene-0.17, snap_masked-scaffold00363-abinit-gene-0.23, snap_masked-scaffold00369-abinit-gene-0.14, snap_masked-scaffold00381-abinit-gene-0.26, snap_masked-scaffold00385-abinit-gene-1.9, snap_masked-scaffold00386-abinit-gene-0.14, snap_masked-scaffold00386-abinit-gene-0.16, snap_masked-scaffold00394-abinit-gene-0.26, snap_masked-scaffold00395-abinit-gene-1.13, snap_masked-scaffold00400-abinit-gene-0.32, snap_masked-scaffold00404-abinit-gene-0.26, snap_masked-scaffold00405-abinit-gene-1.6, snap_masked-scaffold00415-abinit-gene-0.15, snap_masked-scaffold00427-abinit-gene-0.30, snap_masked-scaffold00434-abinit-gene-1.4, snap_masked-scaffold00441-abinit-gene-0.31, snap_masked-scaffold00446-abinit-gene-1.10, snap_masked-scaffold00448-abinit-gene-0.39, snap_masked-scaffold00449-abinit-gene-0.33, snap_masked-scaffold00451-abinit-gene-0.19, snap_masked-scaffold00457-abinit-gene-1.7, snap_masked-scaffold00470-abinit-gene-0.38, snap_masked-scaffold00479-abinit-gene-1.6, snap_masked-scaffold00486-abinit-gene-0.18, snap_masked-scaffold00489-abinit-gene-0.23,
snap_masked-scaffold00489-abinit-gene-0.26, snap_masked-scaffold00493-abinit-gene-1.12, snap_masked-scaffold00517-abinit-gene-0.16, snap_masked-scaffold00517-abinit-gene-0.17, snap_masked-scaffold00525-abinit-gene-1.6, snap_masked-scaffold00526-abinit-gene-0.24, snap_masked-scaffold00526-abinit-gene-0.26, snap_masked-scaffold00536-abinit-gene-0.28, snap_masked-scaffold00541-abinit-gene-1.6, snap_masked-scaffold00551-abinit-gene-1.13, snap_masked-scaffold00556-abinit-gene-0.18, snap_masked-scaffold00557-abinit-gene-1.11, snap_masked-scaffold00559-abinit-gene-0.23, snap_masked-scaffold00565-abinit-gene-0.23, snap_masked-scaffold00565-abinit-gene-1.10, snap_masked-scaffold00568-abinit-gene-1.8, snap_masked-scaffold00570-abinit-gene-0.17, snap_masked-scaffold00579-abinit-gene-0.20, snap_masked-scaffold00587-abinit-gene-0.34, snap_masked-scaffold00588-abinit-gene-0.33, snap_masked-scaffold00636-abinit-gene-0.30, snap_masked-scaffold00656-abinit-gene-0.45, snap_masked-scaffold00662-abinit-gene-0.31, snap_masked-scaffold00664-abinit-gene-0.25, snap_masked-scaffold00665-abinit-gene-0.26,
snap_masked-scaffold00666-abinit-gene-0.21, snap_masked-scaffold00675-abinit-gene-0.36, snap_masked-scaffold00683-abinit-gene-0.18, snap_masked-scaffold00695-abinit-gene-0.17, snap_masked-scaffold00697-abinit-gene-0.20, snap_masked-scaffold00699-abinit-gene-0.39, snap_masked-scaffold00713-abinit-gene-0.34, snap_masked-scaffold00716-abinit-gene-0.26, snap_masked-scaffold00719-abinit-gene-0.45, snap_masked-scaffold00731-abinit-gene-0.17, snap_masked-scaffold00751-abinit-gene-0.28, snap_masked-scaffold00754-abinit-gene-0.18, snap_masked-scaffold00764-abinit-gene-0.22, snap_masked-scaffold00785-abinit-gene-0.19, snap_masked-scaffold00795-abinit-gene-0.46, snap_masked-scaffold00806-abinit-gene-0.32, snap_masked-scaffold00813-abinit-gene-0.34, snap_masked-scaffold00820-abinit-gene-0.17, snap_masked-scaffold00829-abinit-gene-0.14, snap_masked-scaffold00832-abinit-gene-0.24, snap_masked-scaffold00835-abinit-gene-0.36, snap_masked-scaffold00836-abinit-gene-0.20, snap_masked-scaffold00853-abinit-gene-0.17, snap_masked-scaffold00858-abinit-gene-0.22, snap_masked-scaffold00861-abinit-gene-0.14,
snap_masked-scaffold00861-abinit-gene-0.16, snap_masked-scaffold00862-abinit-gene-0.30, snap_masked-scaffold00877-abinit-gene-0.9, snap_masked-scaffold00880-abinit-gene-0.21, snap_masked-scaffold00905-abinit-gene-0.24, snap_masked-scaffold00905-abinit-gene-0.40, snap_masked-scaffold00910-abinit-gene-0.27, snap_masked-scaffold00922-abinit-gene-0.20, snap_masked-scaffold00922-abinit-gene-0.24, snap_masked-scaffold00925-abinit-gene-0.17, snap_masked-scaffold00927-abinit-gene-0.43, snap_masked-scaffold00950-abinit-gene-0.26, snap_masked-scaffold00954-abinit-gene-0.19, snap_masked-scaffold00955-abinit-gene-0.19, snap_masked-scaffold00970-abinit-gene-0.19, snap_masked-scaffold00980-abinit-gene-0.22, snap_masked-scaffold00980-abinit-gene-0.25, snap_masked-scaffold00985-abinit-gene-0.20, snap_masked-scaffold00988-abinit-gene-0.12, snap_masked-scaffold00996-abinit-gene-0.23, snap_masked-scaffold01010-abinit-gene-0.27, snap_masked-scaffold01014-abinit-gene-0.18, snap_masked-scaffold01014-abinit-gene-0.20, snap_masked-scaffold01015-abinit-gene-0.28, snap_masked-scaffold01015-abinit-gene-0.31,
snap_masked-scaffold01020-abinit-gene-0.30, snap_masked-scaffold01024-abinit-gene-0.28, snap_masked-scaffold01030-abinit-gene-0.30, snap_masked-scaffold01047-abinit-gene-0.17, snap_masked-scaffold01056-abinit-gene-0.13, snap_masked-scaffold01063-abinit-gene-0.37, snap_masked-scaffold01074-abinit-gene-0.20, snap_masked-scaffold01076-abinit-gene-0.25, snap_masked-scaffold01082-abinit-gene-0.26, snap_masked-scaffold01107-abinit-gene-0.31, snap_masked-scaffold01123-abinit-gene-0.20, snap_masked-scaffold01125-abinit-gene-0.34, snap_masked-scaffold01126-abinit-gene-0.19, snap_masked-scaffold01129-abinit-gene-0.27, snap_masked-scaffold01133-abinit-gene-0.20, snap_masked-scaffold01134-abinit-gene-0.30, snap_masked-scaffold01160-abinit-gene-0.27, snap_masked-scaffold01179-abinit-gene-0.35, snap_masked-scaffold01193-abinit-gene-0.28, snap_masked-scaffold01200-abinit-gene-0.15, snap_masked-scaffold01200-abinit-gene-0.19, snap_masked-scaffold01208-abinit-gene-0.19, snap_masked-scaffold01215-abinit-gene-0.30, snap_masked-scaffold01227-abinit-gene-0.23, snap_masked-scaffold01235-abinit-gene-0.19,
snap_masked-scaffold01240-abinit-gene-0.15, snap_masked-scaffold01247-abinit-gene-0.32, snap_masked-scaffold01252-abinit-gene-0.14, snap_masked-scaffold01255-abinit-gene-0.16, snap_masked-scaffold01267-abinit-gene-0.23, snap_masked-scaffold01275-abinit-gene-0.22, snap_masked-scaffold01281-abinit-gene-0.14, snap_masked-scaffold01307-abinit-gene-0.16, snap_masked-scaffold01308-abinit-gene-0.20, snap_masked-scaffold01314-abinit-gene-0.13, snap_masked-scaffold01319-abinit-gene-0.20, snap_masked-scaffold01324-abinit-gene-0.27, snap_masked-scaffold01331-abinit-gene-0.24, snap_masked-scaffold01342-abinit-gene-0.26, snap_masked-scaffold01354-abinit-gene-0.37, snap_masked-scaffold01357-abinit-gene-0.20, snap_masked-scaffold01363-abinit-gene-0.18, snap_masked-scaffold01366-abinit-gene-0.12, snap_masked-scaffold01374-abinit-gene-0.37, snap_masked-scaffold01375-abinit-gene-0.19, snap_masked-scaffold01375-abinit-gene-0.29, snap_masked-scaffold01377-abinit-gene-0.16, snap_masked-scaffold01386-abinit-gene-0.25, snap_masked-scaffold01396-abinit-gene-0.18, snap_masked-scaffold01403-abinit-gene-0.11,
snap_masked-scaffold01414-abinit-gene-0.21, snap_masked-scaffold01434-abinit-gene-0.14, snap_masked-scaffold01447-abinit-gene-0.19, snap_masked-scaffold01448-abinit-gene-0.11, snap_masked-scaffold01449-abinit-gene-0.18, snap_masked-scaffold01455-abinit-gene-0.30, snap_masked-scaffold01457-abinit-gene-0.23, snap_masked-scaffold01461-abinit-gene-0.18, snap_masked-scaffold01469-abinit-gene-0.18, snap_masked-scaffold01473-abinit-gene-0.16, snap_masked-scaffold01478-abinit-gene-0.23, snap_masked-scaffold01524-abinit-gene-0.22, snap_masked-scaffold01528-abinit-gene-0.25, snap_masked-scaffold01535-abinit-gene-0.26, snap_masked-scaffold01542-abinit-gene-0.24, snap_masked-scaffold01544-abinit-gene-0.18, snap_masked-scaffold01551-abinit-gene-0.29, snap_masked-scaffold01565-abinit-gene-0.16, snap_masked-scaffold01565-abinit-gene-0.19, snap_masked-scaffold01573-abinit-gene-0.38, snap_masked-scaffold01582-abinit-gene-0.27, snap_masked-scaffold01583-abinit-gene-0.14, snap_masked-scaffold01584-abinit-gene-0.21, snap_masked-scaffold01592-abinit-gene-0.26, snap_masked-scaffold01602-abinit-gene-0.13,
snap_masked-scaffold01613-abinit-gene-0.29, snap_masked-scaffold01646-abinit-gene-0.25, snap_masked-scaffold01649-abinit-gene-0.18, snap_masked-scaffold01650-abinit-gene-0.17, snap_masked-scaffold01651-abinit-gene-0.16, snap_masked-scaffold01667-abinit-gene-0.27, snap_masked-scaffold01671-abinit-gene-0.12, snap_masked-scaffold01698-abinit-gene-0.19, snap_masked-scaffold01717-abinit-gene-0.23, snap_masked-scaffold01729-abinit-gene-0.18, snap_masked-scaffold01735-abinit-gene-0.23, snap_masked-scaffold01737-abinit-gene-0.23, snap_masked-scaffold01740-abinit-gene-0.14, snap_masked-scaffold01745-abinit-gene-0.8, snap_masked-scaffold01780-abinit-gene-0.13, snap_masked-scaffold01784-abinit-gene-0.9, snap_masked-scaffold01792-abinit-gene-0.18, snap_masked-scaffold01819-abinit-gene-0.20, snap_masked-scaffold01821-abinit-gene-0.13, snap_masked-scaffold01827-abinit-gene-0.21, snap_masked-scaffold01858-abinit-gene-0.27, snap_masked-scaffold01862-abinit-gene-0.23, snap_masked-scaffold01898-abinit-gene-0.15, snap_masked-scaffold01907-abinit-gene-0.8, snap_masked-scaffold01919-abinit-gene-0.11,
snap_masked-scaffold01942-abinit-gene-0.22, snap_masked-scaffold01947-abinit-gene-0.21, snap_masked-scaffold01989-abinit-gene-0.13, snap_masked-scaffold02003-abinit-gene-0.9, snap_masked-scaffold02014-abinit-gene-0.20, snap_masked-scaffold02049-abinit-gene-0.14, snap_masked-scaffold02073-abinit-gene-0.15, snap_masked-scaffold02086-abinit-gene-0.9, snap_masked-scaffold02091-abinit-gene-0.8, snap_masked-scaffold02117-abinit-gene-0.19, snap_masked-scaffold02125-abinit-gene-0.10, snap_masked-scaffold02125-abinit-gene-0.15, snap_masked-scaffold02135-abinit-gene-0.18, snap_masked-scaffold02136-abinit-gene-0.10, snap_masked-scaffold02177-abinit-gene-0.9, snap_masked-scaffold02181-abinit-gene-0.8, snap_masked-scaffold02182-abinit-gene-0.12, snap_masked-scaffold02197-abinit-gene-0.13, snap_masked-scaffold02220-abinit-gene-0.28, snap_masked-scaffold02226-abinit-gene-0.14, snap_masked-scaffold02232-abinit-gene-0.15, snap_masked-scaffold02234-abinit-gene-0.21, snap_masked-scaffold02239-abinit-gene-0.14, snap_masked-scaffold02245-abinit-gene-0.11, snap_masked-scaffold02256-abinit-gene-0.18,
snap_masked-scaffold02268-abinit-gene-0.13, snap_masked-scaffold02268-abinit-gene-0.17, snap_masked-scaffold02273-abinit-gene-0.12, snap_masked-scaffold02281-abinit-gene-0.9, snap_masked-scaffold02286-abinit-gene-0.13, snap_masked-scaffold02286-abinit-gene-0.18, snap_masked-scaffold02287-abinit-gene-0.13, snap_masked-scaffold02297-abinit-gene-0.16, snap_masked-scaffold02298-abinit-gene-0.11, snap_masked-scaffold02298-abinit-gene-0.19, snap_masked-scaffold02332-abinit-gene-0.13, snap_masked-scaffold02352-abinit-gene-0.12, snap_masked-scaffold02353-abinit-gene-0.25, snap_masked-scaffold02356-abinit-gene-0.10, snap_masked-scaffold02377-abinit-gene-0.8, snap_masked-scaffold02386-abinit-gene-0.10, snap_masked-scaffold02422-abinit-gene-0.18, snap_masked-scaffold02426-abinit-gene-0.22, snap_masked-scaffold02429-abinit-gene-0.21, snap_masked-scaffold02488-abinit-gene-0.27, snap_masked-scaffold02495-abinit-gene-0.17, snap_masked-scaffold02498-abinit-gene-0.19, snap_masked-scaffold02525-abinit-gene-0.8, snap_masked-scaffold02531-abinit-gene-0.8, snap_masked-scaffold02550-abinit-gene-0.16,
snap_masked-scaffold02550-abinit-gene-0.19, snap_masked-scaffold02567-abinit-gene-0.20, snap_masked-scaffold02568-abinit-gene-0.25, snap_masked-scaffold02568-abinit-gene-0.28, snap_masked-scaffold02581-abinit-gene-0.28, snap_masked-scaffold02598-abinit-gene-0.16, snap_masked-scaffold02603-abinit-gene-0.14, snap_masked-scaffold02607-abinit-gene-0.15, snap_masked-scaffold02607-abinit-gene-0.19, snap_masked-scaffold02618-abinit-gene-0.31, snap_masked-scaffold02619-abinit-gene-0.14, snap_masked-scaffold02628-abinit-gene-0.10, snap_masked-scaffold02633-abinit-gene-0.25, snap_masked-scaffold02634-abinit-gene-0.17, snap_masked-scaffold02645-abinit-gene-0.19, snap_masked-scaffold02654-abinit-gene-0.26, snap_masked-scaffold02673-abinit-gene-0.10, snap_masked-scaffold02673-abinit-gene-0.13, snap_masked-scaffold02681-abinit-gene-0.10, snap_masked-scaffold02705-abinit-gene-0.28, snap_masked-scaffold02721-abinit-gene-0.15, snap_masked-scaffold02732-abinit-gene-0.12, snap_masked-scaffold02733-abinit-gene-0.9, snap_masked-scaffold02735-abinit-gene-0.22, snap_masked-scaffold02737-abinit-gene-0.14,
snap_masked-scaffold02737-abinit-gene-0.15, snap_masked-scaffold02745-abinit-gene-0.21, snap_masked-scaffold02747-abinit-gene-0.16, snap_masked-scaffold02754-abinit-gene-0.17, snap_masked-scaffold02766-abinit-gene-0.16, snap_masked-scaffold02777-abinit-gene-0.14, snap_masked-scaffold02788-abinit-gene-0.5, snap_masked-scaffold02806-abinit-gene-0.15, snap_masked-scaffold02843-abinit-gene-0.24, snap_masked-scaffold02846-abinit-gene-0.17, snap_masked-scaffold02861-abinit-gene-0.6, snap_masked-scaffold02869-abinit-gene-0.18, snap_masked-scaffold02876-abinit-gene-0.11, snap_masked-scaffold02893-abinit-gene-0.32, snap_masked-scaffold02901-abinit-gene-0.9, snap_masked-scaffold02908-abinit-gene-0.20, snap_masked-scaffold02929-abinit-gene-0.14, snap_masked-scaffold02949-abinit-gene-0.6, snap_masked-scaffold03040-abinit-gene-0.13, snap_masked-scaffold03047-abinit-gene-0.10, snap_masked-scaffold03047-abinit-gene-0.14, snap_masked-scaffold03075-abinit-gene-0.11, snap_masked-scaffold03142-abinit-gene-0.14, snap_masked-scaffold03169-abinit-gene-0.20, snap_masked-scaffold03190-abinit-gene-0.9,
snap_masked-scaffold03193-abinit-gene-0.5, snap_masked-scaffold03212-abinit-gene-0.14, snap_masked-scaffold03226-abinit-gene-0.18, snap_masked-scaffold03226-abinit-gene-0.27, snap_masked-scaffold03265-abinit-gene-0.18, snap_masked-scaffold03271-abinit-gene-0.12, snap_masked-scaffold03283-abinit-gene-0.14, snap_masked-scaffold03307-abinit-gene-0.16, snap_masked-scaffold03308-abinit-gene-0.14, snap_masked-scaffold03318-abinit-gene-0.9, snap_masked-scaffold03348-abinit-gene-0.15, snap_masked-scaffold03350-abinit-gene-0.17, snap_masked-scaffold03360-abinit-gene-0.6, snap_masked-scaffold03380-abinit-gene-0.7, snap_masked-scaffold03384-abinit-gene-0.15, snap_masked-scaffold03390-abinit-gene-0.20, snap_masked-scaffold03415-abinit-gene-0.9, snap_masked-scaffold03417-abinit-gene-0.24, snap_masked-scaffold03430-abinit-gene-0.21, snap_masked-scaffold03437-abinit-gene-0.14, snap_masked-scaffold03450-abinit-gene-0.11, snap_masked-scaffold03454-abinit-gene-0.15, snap_masked-scaffold03464-abinit-gene-0.12, snap_masked-scaffold03468-abinit-gene-0.20, snap_masked-scaffold03506-abinit-gene-0.8,
snap_masked-scaffold03520-abinit-gene-0.13, snap_masked-scaffold03542-abinit-gene-0.8, snap_masked-scaffold03568-abinit-gene-0.10, snap_masked-scaffold03583-abinit-gene-0.23, snap_masked-scaffold03592-abinit-gene-0.13, snap_masked-scaffold03613-abinit-gene-0.17, snap_masked-scaffold03636-abinit-gene-0.15, snap_masked-scaffold03636-abinit-gene-0.19, snap_masked-scaffold03640-abinit-gene-0.12, snap_masked-scaffold03649-abinit-gene-0.14, snap_masked-scaffold03653-abinit-gene-0.4, snap_masked-scaffold03681-abinit-gene-0.7, snap_masked-scaffold03694-abinit-gene-0.6, snap_masked-scaffold03714-abinit-gene-0.11, snap_masked-scaffold03723-abinit-gene-0.8, snap_masked-scaffold03734-abinit-gene-0.15, snap_masked-scaffold03734-abinit-gene-0.20, snap_masked-scaffold03740-abinit-gene-0.10, snap_masked-scaffold03760-abinit-gene-0.10, snap_masked-scaffold03768-abinit-gene-0.14, snap_masked-scaffold03771-abinit-gene-0.12, snap_masked-scaffold03776-abinit-gene-0.13, snap_masked-scaffold03802-abinit-gene-0.14, snap_masked-scaffold03803-abinit-gene-0.14, snap_masked-scaffold03806-abinit-gene-0.14,
snap_masked-scaffold03847-abinit-gene-0.13, snap_masked-scaffold03854-abinit-gene-0.9, snap_masked-scaffold03856-abinit-gene-0.12, snap_masked-scaffold03862-abinit-gene-0.9, snap_masked-scaffold03913-abinit-gene-0.13, snap_masked-scaffold03960-abinit-gene-0.18, snap_masked-scaffold03968-abinit-gene-0.10, snap_masked-scaffold03981-abinit-gene-0.7, snap_masked-scaffold03982-abinit-gene-0.14, snap_masked-scaffold04017-abinit-gene-0.14, snap_masked-scaffold04062-abinit-gene-0.11, snap_masked-scaffold04073-abinit-gene-0.6, snap_masked-scaffold04084-abinit-gene-0.15, snap_masked-scaffold04100-abinit-gene-0.10, snap_masked-scaffold04114-abinit-gene-0.8, snap_masked-scaffold04128-abinit-gene-0.9, snap_masked-scaffold04156-abinit-gene-0.9, snap_masked-scaffold04174-abinit-gene-0.14, snap_masked-scaffold04174-abinit-gene-0.8, snap_masked-scaffold04205-abinit-gene-0.9, snap_masked-scaffold04225-abinit-gene-0.16, snap_masked-scaffold04233-abinit-gene-0.9, snap_masked-scaffold04245-abinit-gene-0.6, snap_masked-scaffold04248-abinit-gene-0.16, snap_masked-scaffold04270-abinit-gene-0.14,
snap_masked-scaffold04302-abinit-gene-0.11, snap_masked-scaffold04303-abinit-gene-0.17, snap_masked-scaffold04313-abinit-gene-0.11, snap_masked-scaffold04347-abinit-gene-0.7, snap_masked-scaffold04365-abinit-gene-0.9, snap_masked-scaffold04368-abinit-gene-0.10, snap_masked-scaffold04377-abinit-gene-0.19, snap_masked-scaffold04387-abinit-gene-0.14, snap_masked-scaffold04430-abinit-gene-0.8, snap_masked-scaffold04437-abinit-gene-0.18, snap_masked-scaffold04457-abinit-gene-0.13, snap_masked-scaffold04489-abinit-gene-0.18, snap_masked-scaffold04496-abinit-gene-0.14, snap_masked-scaffold04523-abinit-gene-0.12, snap_masked-scaffold04527-abinit-gene-0.17, snap_masked-scaffold04528-abinit-gene-0.8, snap_masked-scaffold04530-abinit-gene-0.4, snap_masked-scaffold04530-abinit-gene-0.8, snap_masked-scaffold04556-abinit-gene-0.20, snap_masked-scaffold04559-abinit-gene-0.17, snap_masked-scaffold04563-abinit-gene-0.3, snap_masked-scaffold04596-abinit-gene-0.11, snap_masked-scaffold04596-abinit-gene-0.13, snap_masked-scaffold04619-abinit-gene-0.18, snap_masked-scaffold04621-abinit-gene-0.13,
snap_masked-scaffold04629-abinit-gene-0.8, snap_masked-scaffold04665-abinit-gene-0.8, snap_masked-scaffold04667-abinit-gene-0.11, snap_masked-scaffold04670-abinit-gene-0.12, snap_masked-scaffold04671-abinit-gene-0.10, snap_masked-scaffold04717-abinit-gene-0.10, snap_masked-scaffold04753-abinit-gene-0.10, snap_masked-scaffold04756-abinit-gene-0.5, snap_masked-scaffold04789-abinit-gene-0.7, snap_masked-scaffold04812-abinit-gene-0.7, snap_masked-scaffold04816-abinit-gene-0.13, snap_masked-scaffold04842-abinit-gene-0.11, snap_masked-scaffold04850-abinit-gene-0.13, snap_masked-scaffold04866-abinit-gene-0.3, snap_masked-scaffold04903-abinit-gene-0.13, snap_masked-scaffold04918-abinit-gene-0.13, snap_masked-scaffold04940-abinit-gene-0.10, snap_masked-scaffold04941-abinit-gene-0.12, snap_masked-scaffold04968-abinit-gene-0.6, snap_masked-scaffold04969-abinit-gene-0.10, snap_masked-scaffold05020-abinit-gene-0.6, snap_masked-scaffold05045-abinit-gene-0.12, snap_masked-scaffold05052-abinit-gene-0.13, snap_masked-scaffold05057-abinit-gene-0.10, snap_masked-scaffold05118-abinit-gene-0.9
